Organism: Thauera phenylacetica B4P. Proteins placed by automatic annotation (unreviewed entries).

Sub-pathway: isocitrate from oxaloacetate
Step 1 of 2: citrate synthase (unknown stereospecificity) (EC 2.3.3.16); citrate (Si)-synthase (EC 2.3.3.1). Genes: C667_09257 (N6Z0I2)
  oxaloacetate + acetyl-CoA + H2O = citrate + CoA + H(+) [RHEA:16845]
Step 2 of 2: aconitate hydratase (EC 4.2.1.3). Genes: C667_09382 (N6ZYY4)
  citrate = D-threo-isocitrate [RHEA:10336]
Step 2 of 2: aconitate hydratase (EC 4.2.1.3); 2-methylisocitrate dehydratase (EC 4.2.1.99). Genes: C667_09387 (N6Z0G6)
  citrate = D-threo-isocitrate [RHEA:10336]
  (2S,3R)-3-hydroxybutane-1,2,3-tricarboxylate = 2-methyl-cis-aconitate + H2O [RHEA:17941]

Sub-pathway: succinate from succinyl-CoA (ligase route)
Step 1 of 1: succinate--CoA ligase (ADP-forming) (EC 6.2.1.5); succinate--CoA ligase (GDP-forming) (EC 6.2.1.4). Genes: sucC (C667_21489, N6ZKX9), sucD (C667_21494, N6ZS35)
  succinate + ATP + CoA = succinyl-CoA + ADP + phosphate [RHEA:17661]
  GTP + succinate + CoA = succinyl-CoA + GDP + phosphate [RHEA:22120]

Sub-pathway: fumarate from succinate (eukaryal route)
Step 1 of 1: succinate dehydrogenase (EC 1.3.5.1). Genes: C667_09272 (N6ZSR5)
  a quinone + succinate = fumarate + a quinol [RHEA:40523]

Sub-pathway: (S)-malate from fumarate
Step 1 of 1: fumarate hydratase (EC 4.2.1.2). Genes: fumC (C667_03348, N7A2K0)
  (S)-malate = fumarate + H2O [RHEA:12460]

Not placed at a step:
Other members. Genes: C667_03528 (N6Z3L3), C667_10400 (N6ZS07), C667_15724 (N6ZVE0), C667_09277 (N6ZZ08)

Pathway: tricarboxylic acid cycle (carbohydrate metabolism) in Thauera phenylacetica B4P.
